Pathway: O-Antigen repeat unit biosynthesis - Parageobacillus caldoxylosilyticus
KEGG pathway pcal00542
Organism: Parageobacillus caldoxylosilyticus (Prokaryotes > Bacteria > Bacilli > Parageobacillus)
Projected from a reference pathway through KEGG orthologs, so not all of it need apply to this organism.
Class: Metabolism > Glycan biosynthesis and metabolism

Genes:
tagO (BV455_02118): putative undecaprenyl-phosphate N-acetylglucosaminyl 1-phosphate transferase [K02851; EC 2.7.8.33, 2.7.8.35]
